A KEGG organism pathway
Organism: Photorhabdus akhurstii (Prokaryotes > Bacteria > Enterobacteria > Photorhabdus)
The steps and any description are KEGG's general ones. This genome's genes are matched to them by orthology.

[Genes]
B0X70_11075: long-chain-fatty-acid--CoA ligase [K01897; EC 6.2.1.3]
B0X70_18495: long-chain fatty acid--CoA ligase [K01897; EC 6.2.1.3]
nudC (B0X70_02335): NADH pyrophosphatase [K03426; EC 3.6.1.22]
B0X70_14280: isocitrate dehydrogenase (NADP(+)) [K00031; EC 1.1.1.42]
B0X70_15715: catalase [K03781; EC 1.11.1.6]
B0X70_00345: superoxide dismutase [K04564; EC 1.15.1.1]

The pathway described above: Peroxisome - Photorhabdus akhurstii
KEGG pathway pakh04146
Class: Cellular Processes > Transport and catabolism
